Pyruvate metabolism in Flavobacterium degerlachei DSM 15718
Subsystem of EMBL GEMs Flavobacterium degerlachei DSM 15718, a genome-scale metabolic model of Flavobacterium degerlachei DSM 15718. It holds 6 reactions and 7 genes.
The model file names no subsystems; reactions are grouped by the subsystem or pathway that their identifiers have in BiGG, VMH, KEGG or MetaCyc, so a group may be only a fragment of its pathway.

1. Acetate kinase (ACKr), EC 2.7.2.15
   Acetate + ATP <=> Acetyl phosphate + ADP  (cytosol)
   Genes: WP_091432208.1 or WP_091432851.1

2. Phosphotransacetylase (PTAr), EC 2.3.1.8
   Acetyl-CoA + Phosphate <=> Acetyl phosphate + CoA  (cytosol)
   Genes: WP_091432211.1

3. Acetyl-CoA synthetase (ACS), EC 6.2.1.1
   Acetate + ATP + CoA => Acetyl-CoA + AMP + Diphosphate  (cytosol)
   Genes: WP_091431519.1 or WP_091434602.1

4. Aldose reductase (acetol) (ALR3)
   Acetol + H+ + NADPH => (S)-Propane-1,2-diol + NADP+  (cytosol)

5. (S)-Malate:(acceptor) oxidoreductase (DMALRED), EC 1.1.5.4
   FAD + L-Malate => FADH2 + Oxaloacetate  (cytosol)
   Genes: WP_091432414.1

6. D-lactate dehydrogenase (LDH_D), EC 1.1.1.28
   D-Lactate + NAD+ <=> H+ + NADH + Pyruvate  (cytosol)
   Genes: WP_091430897.1